L-lysine biosynthesis via DAP pathway in Hericium alpestre

Class: Amino-acid biosynthesis. Proteins placed by automatic annotation (unreviewed entries).

Other members. Genes: EWM64_g6922 (A0A4Y9ZUB3)
